Acetoin degradation in Barrientosiimonas humi

Class: Ketone degradation. Proteins placed by automatic annotation (unreviewed entries).

Other members. Genes: FB554_0109 (A0A542X857)
